Organism: Buttiauxella izardii. Proteins placed by automatic annotation (unreviewed entries).

Sub-pathway: D-alanine from L-alanine
Step 1 of 1: alanine racemase (EC 5.1.1.1). Genes: alr (D6029_22090, A0A3A5JR71), alr (D6029_11950, A0A3A5K2M5)
  L-alanine = D-alanine [RHEA:20249]

Pathway: D-alanine biosynthesis (amino-acid biosynthesis) in Buttiauxella izardii.
